Pathway: Sulfur metabolism - Chrysoperla carnea
KEGG pathway ccrn00920
Organism: Chrysoperla carnea (Eukaryotes > Animals > Insects > other Insecta)
Derived from the reference map by orthology, which does not show that the pathway is active here.
Class: Metabolism > Energy metabolism

Sulfur is an essential element for life and the metabolism of organic sulfur compounds plays an important role in the global sulfur cycle. Sulfur occurs in various oxidation states ranging from +6 in sulfate to -2 in sulfide (H2S). Sulfate reduction can occur in both an energy consuming assimilatory pathway and an energy producing dissimilatory pathway. The assimilatory pathway, which is found in a wide range of organisms, produces reduced sulfur compounds for the biosynthesis of S-containing amino acids and does not lead to direct excretion of sulfide. In the dissimilatory pathway, which is restricted to obligatory anaerobic bacterial and archaeal lineages, sulfate (or sulfur) is the terminal electron acceptor of the respiratory chain producing large quantities of inorganic sulfide. Both pathways start from the activation of sulfate by reaction with ATP to form adenylyl sulfate (APS). In the assimilatory pathway APS is converted to 3'-phosphoadenylyl sulfate (PAPS) and then reduced to sulfite, and sulfite is further reduced to sulfide by the assimilatory sulfite reductase. In the dissimilatory pathway APS is directly reduced to sulfite, and sulfite is further reduced to sulfide by the dissimilatory sulfite reductase. The capacity for oxidation of sulfur is quite widespread among bacteria and archaea, comprising phototrophs and chemolithoautotrophs. The SOX (sulfur-oxidation) system is a well-known sulfur oxidation pathway and is found in both photosynthetic and non-photosynthetic sulfur-oxidizing bacteria. Green sulfur bacteria and purple sulfur bacteria carry out anoxygenic photosynthesis with reduced sulfur compounds such as sulfide and elemental sulfur, as well as thiosulfate (in some species with the SOX system), as the electron donor for photoautotrophic growth. In some chemolithoautotrophic sulfur oxidizers (such as Thiobacillus denitrificans), it has been suggested that dissimilatory sulfur reduction enzymes operate in the reverse direction, forming a sulfur oxidation pathway from sulfite to APS and then to sulfate.

[Reactions]
* Sulfate <=> Adenylyl sulfate. ATP + Sulfate <=> Diphosphate + Adenylyl sulfate (R00529, EC 2.7.7.4). Catalysed by 3'-phosphoadenosine 5'-phosphosulfate synthase: Papss (123305875).
* Adenylyl sulfate => 3'-Phosphoadenylyl sulfate. ATP + Adenylyl sulfate <=> ADP + 3'-Phosphoadenylyl sulfate (R00509, EC 2.7.1.25). Catalysed by 3'-phosphoadenosine 5'-phosphosulfate synthase: Papss.
* 3'-Phosphoadenylyl sulfate => Adenylyl sulfate. 3'-Phosphoadenylyl sulfate + H2O <=> Adenylyl sulfate + Orthophosphate (R00508, EC 3.1.3.7). Catalysed by 3'(2'), 5'-bisphosphate nucleotidase: 123294001.
* Sulfite => Sulfate. Sulfite + Oxygen + H2O <=> Sulfate + Hydrogen peroxide (R00533, EC 1.8.3.1). Catalysed by sulfite oxidase: shop (123298227).
* Hydrogen sulfide => S-Sulfanylglutathione. Hydrogen sulfide + Glutathione + Quinone <=> S-Sulfanylglutathione + Hydroquinone (R11929, EC 1.8.5.8). Catalysed by eukaryotic sulfide quinone oxidoreductase: Sqor (123300061).
* S-Sulfanylglutathione => Sulfite. S-Sulfanylglutathione + Oxygen + H2O <=> Glutathione + Sulfite (R08678, EC 1.13.11.18). Catalysed by sulfur dioxygenase: 123304969.
* Methanethiol => Hydrogen sulfide. Methanethiol + Oxygen + H2O <=> Hydrogen sulfide + Formaldehyde + Hydrogen peroxide (R01851, EC 1.8.3.4). Catalysed by methanethiol oxidase: 123298230.

[Compounds on the reference map, across all species]
Acetate; Succinate; 3'-Phosphoadenylyl sulfate; Adenosine 3',5'-bisphosphate; Sulfate; L-Serine; L-Methionine; Acetaldehyde; Sulfur; Sulfite; L-Cysteine; L-Homocysteine; Propanoate; Adenylyl sulfate; Taurine; L-Homoserine; Hydrogen sulfide; Thiosulfate; Methanethiol; Acrylic acid; Dimethyl sulfide; Propenoyl-CoA; O-Acetyl-L-serine; 3-Hydroxypropanoate; O-Succinyl-L-homoserine; 4-Methylthio-2-oxobutanoic acid; Trithionate; Tetrathionate; S-Methyl-L-methionine; 2-(Methylthio)ethanesulfonate; S,S-Dimethyl-beta-propiothetin; 3-(Methylthio)propanoate; Dimethyl sulfone; Dimethyl sulfoxide; Methanesulfonic acid; Alkanesulfonate; S-Sulfanylglutathione; Polysulfide; 3-(Methylthio)propanoyl-CoA; 3-(Methylthio)acryloyl-CoA; (2R)-2-Hydroxy-4-(methylsulfanyl)butanoate; (2R)-4-(Dimethylsulfaniumyl)-2-hydroxybutanoate; Protein-trisulfide; 3-Aminopropyl(dimethyl)sulfanium; 3-Dimethylsulfoniopropionaldehyde

[Related pathways]
* Glycine, serine and threonine metabolism; Cysteine and methionine metabolism; Propanoate metabolism
